Organism: Bradyrhizobium icense. Proteins placed by automatic annotation (unreviewed entries).

Sub-pathway: L-serine from 3-phospho-D-glycerate
Step 1 of 3: phosphoglycerate dehydrogenase (EC 1.1.1.95); 2-oxoglutarate reductase (EC 1.1.1.399). Genes: LMTR13_32735 (A0A1B1UNG1)
  (2R)-3-phosphoglycerate + NAD(+) = 3-phosphooxypyruvate + NADH + H(+) [RHEA:12641]
  (R)-2-hydroxyglutarate + NAD(+) = 2-oxoglutarate + NADH + H(+) [RHEA:49612]
Step 2 of 3: phosphoserine transaminase (EC 2.6.1.52). Genes: LMTR13_32740 (A0A1B1UNB2)
  O-phospho-L-serine + 2-oxoglutarate = 3-phosphooxypyruvate + L-glutamate [RHEA:14329]
Step 3 of 3: phosphoserine phosphatase (EC 3.1.3.3). Genes: LMTR13_31175 (A0A1B1UMH4)
  O-phospho-D-serine + H2O = D-serine + phosphate [RHEA:24873]
  O-phospho-L-serine + H2O = L-serine + phosphate [RHEA:21208]

Pathway: L-serine biosynthesis (amino-acid biosynthesis) in Bradyrhizobium icense.
